# Solute transport > primary active transport > P-type ATPase superfamily > P2 family

Organism: Medicago truncatula
Source: MapMan bin assignment (PLAZA 5.0)

Solute transport > primary active transport > P-type ATPase superfamily > P2 family > P2A-type calcium cation-transporting ATPase (ECA) (3):
- Medtr3g103270
- Medtr7g100110
- Medtr8g027160

Solute transport > primary active transport > P-type ATPase superfamily > P2 family > P2B-type calcium cation-transporting ATPase (ACA) (15):
- Medtr0005s0140
- Medtr2g038310
- Medtr2g105830
- Medtr3g103070
- Medtr4g008170
- Medtr4g008650
- Medtr4g043690
- Medtr4g096990
- Medtr5g015590
- Medtr6g016470
- Medtr7g095710
- Medtr8g013780
- Medtr8g045070
- Medtr8g090125
- Medtr8g446010

Identifier: 24.1.2.2
Parent bin: Solute transport > primary active transport > P-type ATPase superfamily
Child terms with annotated genes: Solute transport > primary active transport > P-type ATPase superfamily > P2 family > P2A-type calcium cation-transporting ATPase (ECA) (3); Solute transport > primary active transport > P-type ATPase superfamily > P2 family > P2B-type calcium cation-transporting ATPase (ACA) (15)
